Clusters of the STRING functional association network
Organism: Nematostella vectensis

Tyrosine-specific protein phosphatase, PTPase domain, and Positive regulation of phosphatidylinositol 3-kinase signaling: v1g79986, v1g196727, v1g31844, v1g35794, v1g91512, v1g162155, v1g93134, v1g202715, v1g21450, v1g96888, v1g108749, v1g113956, v1g13034, v1g245931, v1g125819, v1g215617, v1g246683, v1g230727, v1g127769, v1g217642, v1g132322, v1g247591, v1g10792, v1g136198, v1g136229, v1g136220, v1g136247, v1g138872, v1g2016, v1g220328, v1g140565, v1g141769, v1g41992, v1g248646, v1g222148, v1g148785, v1g224273, v1g152942, v1g19953, v1g7031, v1g225402
Tyrosine-specific protein phosphatase, PTPase domain, and Positive regulation of phosphatidylinositol 3-kinase signaling: v1g79986, v1g31844, v1g35794, v1g91512, v1g162155, v1g202715, v1g21450, v1g96888, v1g108749, v1g113956, v1g245931, v1g125819, v1g215617, v1g246683, v1g127769, v1g217642, v1g132322, v1g10792, v1g136198, v1g136220, v1g220328, v1g140565, v1g141769, v1g41992, v1g248646, v1g222148, v1g148785, v1g224273, v1g152942, v1g19953, v1g7031, v1g225402
Protein tyrosine phosphatase, catalytic domain, and Positive regulation of phosphatidylinositol 3-kinase signaling: v1g79986, v1g35794, v1g21450, v1g108749, v1g113956, v1g125819, v1g246683, v1g10792, v1g136198, v1g136220, v1g220328, v1g141769, v1g41992, v1g248646, v1g222148, v1g148785, v1g224273, v1g225402
Protein tyrosine phosphatase, catalytic domain: v1g35794, v1g108749, v1g220328, v1g41992, v1g224273
Mixed, incl. RPEL repeat, and Potassium channel regulator activity: v1g196350, v1g197301, v1g1001, v1g163150, v1g242002, v1g134139, v1g135889
Protein-tyrosine phosphatase, and LAR-interacting protein, Liprin: v1g79986, v1g246683, v1g10792, v1g248646, v1g225402
Mixed, incl. Border follicle cell migration, and Tyrosine-specific protein phosphatase, PTPase domain: v1g91512, v1g162155, v1g202715, v1g245931, v1g215617, v1g127769, v1g217642, v1g132322, v1g140565, v1g152942, v1g19953, v1g7031
Border follicle cell migration, and Phosphatidylinositol 3-kinase binding: v1g162155, v1g202715, v1g215617, v1g132322, v1g19953
Mixed, incl. Cytochrome cd1-nitrite reductase-like, haem d1 domain superfamily, and Border follicle cell migration: v1g196727, v1g13034, v1g247591, v1g138872, v1g2016
Scavenger receptor Cys-rich: v1g85345, v1g85477, v1g89435, v1g89514, v1g90440, v1g92750, v1g60847, v1g98657, v1g101093, v1g108822, v1g208577, v1g109213, v1g111825, v1g114476, v1g230058, v1g115856, v1g170524, v1g118215, v1g123439, v1g124644, v1g130928, v1g132323, v1g40063, v1g141105, v1g141947, v1g48576, v1g147330, v1g149922, v1g152446, v1g153111, v1g224889, v1g225028, v1g156273, v1g9501
Scavenger receptor Cys-rich: v1g89435, v1g89514, v1g90440, v1g98657, v1g111825, v1g114476, v1g230058, v1g115856, v1g118215, v1g123439, v1g132323, v1g48576, v1g147330, v1g149922, v1g153111, v1g224889, v1g225028, v1g156273, v1g9501
Scavenger receptor Cys-rich: v1g98657, v1g114476, v1g230058, v1g115856, v1g123439, v1g132323, v1g48576, v1g147330, v1g153111, v1g224889, v1g225028, v1g156273, v1g9501
Scavenger receptor Cys-rich: v1g114476, v1g48576, v1g225028, v1g156273, v1g9501
Scavenger receptor Cys-rich: v1g89514, v1g90440, v1g111825, v1g118215, v1g149922
Scavenger receptor activity, and Serine proteases, trypsin family, serine active site: v1g85345, v1g85477, v1g92750, v1g60847, v1g101093, v1g108822, v1g208577, v1g109213, v1g170524, v1g124644, v1g130928, v1g40063, v1g141105, v1g141947, v1g152446
Scavenger receptor activity, and Serine proteases, trypsin family, serine active site: v1g85345, v1g85477, v1g60847, v1g108822, v1g124644, v1g130928, v1g40063, v1g141105, v1g141947, v1g152446
Scavenger receptor activity, and Serine proteases, trypsin family, serine active site: v1g85345, v1g85477, v1g108822, v1g130928, v1g141105
Scavenger receptor cysteine-rich domain, and Scavenger receptor activity: v1g60847, v1g124644, v1g40063, v1g141947, v1g152446
Serine proteases, trypsin domain: v1g36983, v1g196903, v1g197347, v1g82884, v1g197838, v1g198217, v1g85993, v1g199428, v1g88458, v1g200868, v1g163196, v1g203037, v1g95672, v1g164017, v1g203852, v1g204186, v1g98319, v1g99932, v1g101334, v1g26281, v1g105779, v1g107329, v1g107554, v1g109826, v1g110126, v1g110181, v1g111870, v1g112440, v1g229839, v1g209768, v1g112683, v1g211636, v1g214505, v1g125541, v1g127469, v1g127472, v1g217270, v1g218670, v1g14817, v1g137929, v1g46765, v1g138799, v1g41116, v1g140545, v1g3218, v1g143608, v1g143967, v1g145088, v1g145863, v1g151138, v1g151670, v1g8383, v1g154800, v1g49419, v1g155328, v1g9363, v1g226010
Serine proteases, trypsin domain: v1g82884, v1g198217, v1g85993, v1g199428, v1g88458, v1g200868, v1g163196, v1g203037, v1g95672, v1g164017, v1g204186, v1g98319, v1g99932, v1g101334, v1g107329, v1g107554, v1g109826, v1g110181, v1g111870, v1g229839, v1g209768, v1g112683, v1g214505, v1g125541, v1g127472, v1g217270, v1g218670, v1g137929, v1g138799, v1g41116, v1g3218, v1g143608, v1g145088, v1g145863, v1g151138, v1g151670, v1g8383, v1g154800, v1g49419, v1g155328, v1g226010
Serine proteases, trypsin domain: v1g198217, v1g88458, v1g200868, v1g163196, v1g203037, v1g95672, v1g164017, v1g98319, v1g99932, v1g101334, v1g107554, v1g112683, v1g214505, v1g125541, v1g218670, v1g137929, v1g138799, v1g3218, v1g143608, v1g145088, v1g145863, v1g151138, v1g151670, v1g8383, v1g154800, v1g49419, v1g155328
Trypsin, and Trypsin-like serine protease: v1g198217, v1g88458, v1g163196, v1g203037, v1g95672, v1g164017, v1g98319, v1g99932, v1g101334, v1g107554, v1g125541, v1g137929, v1g3218, v1g143608, v1g145863, v1g151138, v1g151670, v1g8383, v1g154800, v1g49419, v1g155328
Trypsin, and Trypsin-like serine protease: v1g198217, v1g163196, v1g203037, v1g98319, v1g107554, v1g125541, v1g137929, v1g3218, v1g143608, v1g145863, v1g151138, v1g151670, v1g8383, v1g154800, v1g49419, v1g155328
Mixed, incl. Trypsin, and Complement activation: v1g163196, v1g107554, v1g137929, v1g143608, v1g151138, v1g155328
Serine proteases, trypsin domain: v1g198217, v1g203037, v1g98319, v1g125541, v1g3218, v1g151670, v1g8383
Mixed, incl. Mitochondrial transcription, and Twinkle-like protein: v1g238999, v1g88472, v1g150311, v1g97743, v1g98586, v1g242038, v1g103117, v1g245243, v1g246432, v1g215533, v1g192750, v1g174677, v1g176655, v1g155067, v1g226062
Trypsin, and Peptidase S1A, chymotrypsin family: v1g112683, v1g214505, v1g218670, v1g138799, v1g145088
Mitochondrial transcription, and Twinkle-like protein: v1g238999, v1g88472, v1g98586, v1g103117, v1g245243, v1g246432, v1g215533, v1g174677, v1g176655, v1g155067
Complement activation, and Trypsin-like serine protease: v1g82884, v1g85993, v1g199428, v1g204186, v1g107329, v1g109826, v1g110181, v1g111870, v1g209768, v1g127472, v1g217270, v1g41116, v1g226010
Complement activation, and Serine proteases, trypsin family, serine active site: v1g85993, v1g204186, v1g217270, v1g41116, v1g226010
Serine-type endopeptidase inhibitor activity, and Peptidase S1A, chymotrypsin family: v1g82884, v1g199428, v1g107329, v1g110181, v1g111870
Globin, and Serine proteases, trypsin family, serine active site: v1g36983, v1g196903, v1g197347, v1g197838, v1g203852, v1g26281, v1g105779, v1g110126, v1g112440, v1g211636, v1g127469, v1g14817, v1g46765, v1g140545, v1g143967, v1g9363
Mixed, incl. Trypsin, and Elafin-like superfamily: v1g36983, v1g110126, v1g112440, v1g14817, v1g143967, v1g9363
Mitochondrial transcription initiation: v1g238999, v1g88472, v1g246432, v1g174677, v1g176655
Globin, and Histone kinase activity: v1g196903, v1g197838, v1g203852, v1g105779, v1g211636, v1g46765
Erythrocruorin, and Serine proteases, trypsin family, histidine active site: v1g87287, v1g203304, v1g207046, v1g124911, v1g144191
Mixed, incl. ACT domain , and Schlafen family: v1g239007, v1g204832, v1g108942, v1g113651, v1g145200
Mixed, incl. Proteinase inhibitor I2, Kunitz, conserved site, and Perinucleolar compartment: v1g227960, v1g85517, v1g8692, v1g240569, v1g181774, v1g66861, v1g8445, v1g242499, v1g102518, v1g102600, v1g59535, v1g19764, v1g109239, v1g208825, v1g113638, v1g113706, v1g114134, v1g245479, v1g213715, v1g124717, v1g230861, v1g218476, v1g135205, v1g136072, v1g136132, v1g194639, v1g2158, v1g220794, v1g224567, v1g155456, v1g155753
Proteinase inhibitor I2, Kunitz, conserved site, and Perinucleolar compartment: v1g85517, v1g8692, v1g240569, v1g181774, v1g66861, v1g8445, v1g242499, v1g102518, v1g102600, v1g59535, v1g19764, v1g113638, v1g113706, v1g114134, v1g245479, v1g213715, v1g124717, v1g218476, v1g135205, v1g136072, v1g136132, v1g194639, v1g2158, v1g220794, v1g224567, v1g155456
Mixed, incl. Perinucleolar compartment, and Proteinase inhibitor I2, Kunitz, conserved site: v1g8692, v1g240569, v1g181774, v1g66861, v1g242499, v1g59535, v1g19764, v1g113706, v1g245479, v1g213715, v1g218476, v1g135205, v1g136072, v1g194639, v1g220794, v1g224567
